Organism: Thauera propionica. Proteins placed by automatic annotation (unreviewed entries).

Sub-pathway: CMP-3-deoxy-D-manno-octulosonate from 3-deoxy-D-manno-octulosonate and CTP
Step 1 of 1: 3-deoxy-manno-octulosonate cytidylyltransferase (EC 2.7.7.38). Genes: kdsB (CGK74_11525, A0A235EX11)
  3-deoxy-alpha-D-manno-oct-2-ulosonate + CTP = CMP-3-deoxy-beta-D-manno-octulosonate + diphosphate [RHEA:23448]

Pathway: CMP-3-deoxy-D-manno-octulosonate biosynthesis (nucleotide-sugar biosynthesis) in Thauera propionica.
